N-acetylneuraminate degradation in Streptomyces paludis

Class: Amino-sugar metabolism. Proteins placed by automatic annotation (unreviewed entries).

Sub-pathway: D-fructose 6-phosphate from N-acetylneuraminate
Step 5 of 5: glucosamine-6-phosphate deaminase (EC 3.5.99.6). Genes: nagB (DVK44_23800, A0A345HU12)
  alpha-D-glucosamine 6-phosphate + H2O = beta-D-fructose 6-phosphate + NH4(+) [RHEA:12172]
